Organism: Thermanaerovibrio acidaminovorans DSM 6589. Proteins placed by automatic annotation (unreviewed entries).

Member: glutathione gamma-glutamate hydrolase (EC 3.4.19.13); gamma-glutamyltransferase (EC 2.3.2.2). Genes: Taci_0138 (D1B7X5)
  an S-substituted glutathione + H2O = an S-substituted L-cysteinylglycine + L-glutamate [RHEA:59468]
  glutathione + H2O = L-cysteinylglycine + L-glutamate [RHEA:28807]
  an N-terminal (5-L-glutamyl)-[peptide] + an alpha-amino acid = 5-L-glutamyl amino acid + an N-terminal L-alpha-aminoacyl-[peptide] [RHEA:23904]

Pathway: glutathione metabolism (sulfur metabolism) in Thermanaerovibrio acidaminovorans DSM 6589.
